Organism: Ceratophyllum demersum
Source: MapMan bin assignment (PLAZA 5.0)

Genes assigned to this bin (2):
- CDE04G0364
- CDE02G3560

MapMan bin: Protein biosynthesis > translation initiation > eIF2A-eIF5B initiator tRNA carrier complex > Met-tRNA positioning component eIF5B
Identifier: 17.4.3.2
Parent bin: Protein biosynthesis > translation initiation > eIF2A-eIF5B initiator tRNA carrier complex
